GDP-mannose metabolism

Organism: Oryza sativa aus subgroup
Source: Plant Reactome R-OKA-1119628

Inferred computationally, by protein orthology, from the curated rice pathway; names of forms and residue numbers follow that pathway's proteins.

Parent pathway: Carbohydrate metabolism

Steps in order:

Step 1: Mannokinase
Man + ATP => Man6P + ADP
Location: cytosol
Catalyst: Os01t0940100-01, mannokinase activity (EC 2.7.1.7)
Where:
  Man = D-mannopyranose
  Man6P = D-mannopyranose 6-phosphate(2-)
Next: step 2

Step 2: Conversion of M6P to M1P
Man6P => alpha-D-mannose 1-phosphate
Location: cytosol
Catalyst: Homologues of phosphomannomutase, phosphomannomutase activity (EC 5.4.2.8)
Where:
  Homologues of phosphomannomutase = any of Os04t0682300-01, Os04t0682300-02
Leads on, in another pathway, to: Conversion of M1P to GDP-mannose (in Ascorbate biosynthesis)

Genes (3): Os01t0940100-01, Os04t0682300-01, Os04t0682300-02